Cell cycle organisation > mitosis and meiosis > meiotic recombination > meiotic double strand break processing > regulatory protein for RAD50 nuclear import (PHS1)
Carica papaya, MapMan bin assignment (PLAZA 5.0)

Identifier: 13.3.5.3.2
Parent bin: Cell cycle organisation > mitosis and meiosis > meiotic recombination > meiotic double strand break processing

Genes assigned to this bin (1):
- Cpa.g.sc33.3
